Organism: Pedobacter westerhofensis. Proteins placed by automatic annotation (unreviewed entries).

Member: glutathione gamma-glutamate hydrolase (EC 3.4.19.13); gamma-glutamyltransferase (EC 2.3.2.2). Genes: SAMN06265348_105200 (A0A521DBP3)
  glutathione + H2O = L-cysteinylglycine + L-glutamate [RHEA:28807]
  an S-substituted glutathione + H2O = an S-substituted L-cysteinylglycine + L-glutamate [RHEA:59468]
  an N-terminal (5-L-glutamyl)-[peptide] + an alpha-amino acid = 5-L-glutamyl amino acid + an N-terminal L-alpha-aminoacyl-[peptide] [RHEA:23904]

Pathway: glutathione metabolism (sulfur metabolism) in Pedobacter westerhofensis.
